One subsystem of phaeogem Chrysoparadoxa australica, a genome-scale metabolic model of Chrysoparadoxa australica: 10 reactions and 26 genes.

1. acyl-CoA:glycerone-phosphate O-acyltransferase
   a long-chain fatty acyl-CoA + glycerone phosphate => a 1-long-chain acyl-glycerone 3-phosphate + CoA  (cytosol)
   Genes: (C_australica_Contig_286_14_4) or (C_australica_Contig_11_17_1) or (C_australica_Contig_74_20_3)

2. 1-acyl-glycerone-3-phosphate:long-chain-alcohol O-3-phospho-2-oxopropanyltransferase
   a 1-long-chain acyl-glycerone 3-phosphate + a long-chain fatty alcohol => a 1-alkyl-glycerone 3-phosphate + a long-chain fatty acid + H+  (cytosol)
   Genes: C_australica_Contig_12915_2_1

3. acyl/alkyl-DHAP reductase
   a 1-alkyl-glycerone 3-phosphate + NADPH + H+ => a 1-alkyl-sn-glycerol 3-phosphate + NADP+  (cytosol)
   Genes: (C_australica_Contig_22_41_3 and C_australica_Contig_1296_2_2) or (C_australica_Contig_22_41_3)

4. ATP:choline phosphotransferase
   choline + ATP => H+ + phosphocholine + ADP  (cytosol)
   Genes: (C_australica_Contig_1544_6_1) or (C_australica_Contig_1285_2_2) or (C_australica_Contig_611_1_1) or (C_australica_Contig_353_20_6) or (C_australica_Contig_1462_1_4)

5. CTP:choline-phosphate cytidylyltransferase
   CTP + phosphocholine + H+ => CDP-choline + diphosphate  (cytosol)
   Genes: (C_australica_Contig_3205_2_1 and C_australica_Contig_8830_1_1 and C_australica_Contig_7708_1_1) or (C_australica_Contig_111_6_1)

6. diacylglycerol cholinephosphotransferase
   a 2-acyl-1-alkyl-sn-glycerol + CDP-choline => a plasmanylcholine + CMP + H+  (cytosol)
   Genes: (C_australica_Contig_857_7_2) or (C_australica_Contig_1366_1_1) or (C_australica_Contig_86_22_1) or (C_australica_Contig_164_3_2) or (C_australica_Contig_86_22_1 and C_australica_Contig_164_3_2)

7. ATP:ethanolamine O-phosphotransferase
   ethanolamine + ATP => H+ + O-phosphoethanolamine + ADP  (cytosol)
   Genes: (C_australica_Contig_1462_1_4) or (C_australica_Contig_1285_2_2) or (C_australica_Contig_1544_6_1) or (C_australica_Contig_611_1_1) or (C_australica_Contig_353_20_6)

8. CTP:ethanolamine-phosphate cytidylyltransferase
   H+ + O-phosphoethanolamine + CTP => CDP-ethanolamine + diphosphate  (cytosol)
   Genes: C_australica_Contig_6_40_6

9. RXN-17731
   CDP-ethanolamine + a 2-acyl-1-alkyl-sn-glycerol => CMP + H+ + a plasmanylethanolamine  (cytosol)
   Genes: (C_australica_Contig_1366_1_1) or (C_australica_Contig_857_7_2) or (C_australica_Contig_1366_1_1 and C_australica_Contig_857_7_2)

10. RXN-17730
   a 2-acyl-1-alkyl-sn-glycerol 3-phosphate + H2O => a 2-acyl-1-alkyl-sn-glycerol + phosphate  (cytosol)
   Genes: (C_australica_Contig_102_5_2) or (C_australica_Contig_98_6_1) or (C_australica_Contig_955_2_1) or (C_australica_Contig_353_13_1) or (C_australica_Contig_146_19_1) or (C_australica_Contig_893_2_1)

Subsystem: plasmalogen biosynthesis I (aerobic)